Chlorocyclohexane and chlorobenzene degradation - Dickeya ananatis
KEGG pathway dad00361
Organism: Dickeya ananatis (Prokaryotes > Bacteria > Enterobacteria > Dickeya)
The steps and any description are KEGG's general ones. This genome's genes are matched to them by orthology.
Only part of this genome's gene assignments is listed here.
Class: Metabolism > Xenobiotics biodegradation and metabolism

## Reactions
  2,5-Dichloro-carboxymethylenebut-2-en-4-olide => 2,5-Dichloro-4-oxohex-2-enedioate. 2,5-Dichloro-carboxymethylenebut-2-en-4-olide + H2O <=> 2,5-Dichloro-4-oxohex-2-enedioate (R06835, EC 3.1.1.45). Catalysed by carboxymethylenebutenolidase: V6C41_08070.
  cis-2-Chloro-4-carboxymethylenebut-2-en-1,4-olide => 2-Chloromaleylacetate. cis-2-Chloro-4-carboxymethylenebut-2-en-1,4-olide + H2O <=> 2-Chloromaleylacetate (R05511, EC 3.1.1.45). Catalysed by carboxymethylenebutenolidase: V6C41_08070.
  trans-4-Carboxymethylenebut-2-en-4-olide => 2-Maleylacetate. trans-4-Carboxymethylenebut-2-en-4-olide + H2O <=> 2-Maleylacetate (R06838, EC 3.1.1.45). Catalysed by carboxymethylenebutenolidase: V6C41_08070.
  cis-4-Carboxymethylenebut-2-en-4-olide => 2-Maleylacetate. cis-4-Carboxymethylenebut-2-en-4-olide + H2O <=> 2-Maleylacetate (R03893, EC 3.1.1.45). Catalysed by carboxymethylenebutenolidase: V6C41_08070.
  Protoanemonin => cis-Acetylacrylate. Protoanemonin + H2O <=> cis-Acetylacrylate (R05510, EC 3.1.1.45). Catalysed by carboxymethylenebutenolidase: V6C41_08070.
  2,3,5-Trichlorodienelactone => 2,3,5-Trichloromaleylacetate. 2,3,5-Trichlorodienelactone + H2O <=> 2,3,5-Trichloromaleylacetate (R09136, EC 3.1.1.45). Catalysed by carboxymethylenebutenolidase: V6C41_08070.
